Organism: Psychroserpens burtonensis. Proteins placed by automatic annotation (unreviewed entries).

Sub-pathway: pyridoxal 5'-phosphate from pyridoxine 5'-phosphate
Step 1 of 1: pyridoxal 5'-phosphate synthase (EC 1.4.3.5). Genes: pdxH (ES692_02095, A0A5C7BJP0)
  pyridoxine 5'-phosphate + O2 = pyridoxal 5'-phosphate + H2O2 [RHEA:15149]
  pyridoxamine 5'-phosphate + O2 + H2O = pyridoxal 5'-phosphate + H2O2 + NH4(+) [RHEA:15817]

Pathway: pyridoxal 5'-phosphate salvage (cofactor metabolism) in Psychroserpens burtonensis.
